methylerythritol phosphate pathway I

Organism: Zea mays NC358
Source: MaizeGDB_E2P2_NC358 E2P2 pathway table (computationally predicted pathway/genome database)
The source copy stores no step order; order and directions below are inferred from shared metabolites.

Identifier: NONMEVIPP-PWY
Synonyms: nonmevalonate isopentenyl diphosphate biosynthesis; methylerythritol phosphate degradation; MEP degradation; deoxyxylulose phosphate pathway; DOXP pathway; Rohmer pathway; isopentenyl diphosphate biosynthesis -- mevalonate-independent; nonmevalonate isoprenoid pathway; MEP pathway
Pathway class: Methylerythritol Phosphate Pathways
Linked pathways: 3-methylbut-3-en-1-yl diphosphate -> geranyl diphosphate biosynthesis -> Polyprenyl Biosynthesis; prenyl diphosphate -> geranyl diphosphate biosynthesis; D-glyceraldehyde 3-phosphate -> Glycolysis; pyruvate -> Glycolysis
Evidence in the reference record: experimental

Summary (from the reference record of this pathway):
General Information: The biosynthesis of isopentenyl diphosphate (IPP) occurs via two distinct routes: the mevalonate pathway I (MVA pathway) and the methylerythritol phosphate pathway I (MEP pathway, this pathway). In the former, IPP is synthesized from the condensation of three acetyl-CoA molecules; in contrast, in the MEP pathway IPP is synthesized via the condensation of pyruvate and D-glyceraldehyde 3-phosphate. For many years, the MVA pathway was considered to be the sole source of IPP in all living organisms, however, several inconsistencies led to the discovery of the MEP pathway in bacteria and plants. In plants the MVA pathway is located in the cytosol whilst the MEP pathway is found in plastids. In addition to the plastids of plants, the MEP pathway is present in many bacteria. However, it is not present in mammals.

Reactions in order:
1. H+ + pyruvate + D-glyceraldehyde 3-phosphate => 1-deoxy-D-xylulose 5-phosphate + CO2 (EC 2.2.1.7; DXS-RXN)
   enzyme: 1-deoxy-D-xylulose-5-phosphate synthase, encoded by Zm00037ab292280, Zm00037ab306520, Zm00037ab381490
2. 1-deoxy-D-xylulose 5-phosphate + NADPH + H+ => 2-C-methyl-D-erythritol 4-phosphate + NADP+ (EC 1.1.1.267; DXPREDISOM-RXN)
   enzyme: 1-deoxy-D-xylulose-5-phosphate reductoisomerase, encoded by Zm00037ab127020, Zm00037ab306520, Zm00037ab338580, Zm00037ab400510
3. H+ + 2-C-methyl-D-erythritol 4-phosphate + CTP => 4-(cytidine 5'-diphospho)-2-C-methyl-D-erythritol + diphosphate (EC 2.7.7.60; 2.7.7.60-RXN)
   enzyme: 2-C-methyl-D-erythritol 4-phosphate cytidylyltransferase, encoded by Zm00037ab145960, Zm00037ab369920
4. 4-(cytidine 5'-diphospho)-2-C-methyl-D-erythritol + ATP => H+ + 2-phospho-4-(cytidine 5'-diphospho)-2-C-methyl-D-erythritol + ADP (EC 2.7.1.148; 2.7.1.148-RXN)
   enzyme: 4-(cytidine 5'-diphospho)-2-C-methyl-D-erythritol kinase, encoded by Zm00037ab151330, Zm00037ab311410
5. 2-phospho-4-(cytidine 5'-diphospho)-2-C-methyl-D-erythritol => 2-C-methyl-D-erythritol-2,4-cyclodiphosphate + CMP (EC 4.6.1.12; RXN0-302)
   enzyme: 2-C-methyl-D-erythritol 2,4-cyclodiphosphate synthase, encoded by Zm00037ab188830, Zm00037ab253510
6. (E)-4-hydroxy-3-methylbut-2-en-1-yl diphosphate + 2 reduced ferredoxin [iron-sulfur] cluster + 2 H+ => prenyl diphosphate + 2 oxidized ferredoxin [iron-sulfur] cluster + H2O (EC 1.17.7.4; RXN0-884)
   enzyme: 4-hydroxy-3-methylbut-2-enyl diphosphate reductase, encoded by Zm00037ab056490
7. prenyl diphosphate <=> 3-methylbut-3-en-1-yl diphosphate (EC 5.3.3.2; IPPISOM-RXN)
   enzyme: isopentenyl-diphosphate Delta-isomerase, encoded by Zm00037ab194150, Zm00037ab292490, Zm00037ab327960, Zm00037ab353520

Genes (17): Zm00037ab292280, Zm00037ab306520, Zm00037ab381490, Zm00037ab127020, Zm00037ab338580, Zm00037ab400510, Zm00037ab145960, Zm00037ab369920, Zm00037ab151330, Zm00037ab311410, Zm00037ab188830, Zm00037ab253510, Zm00037ab056490, Zm00037ab194150, Zm00037ab292490, Zm00037ab327960, Zm00037ab353520
